Urea cycle in Butyrivibrio proteoclasticus B316
Subsystem of AGORA2 Butyrivibrio proteoclasticus B316, a genome-scale metabolic model of Butyrivibrio proteoclasticus B316, version 2.01. It holds 7 reactions and 6 genes.

1. N-acetylglutamate synthase, EC 2.3.1.1
   Acetyl-CoA + L-glutamate → N-acetyl-L-glutamate(2-) + CoA + H+  (cytosol)
   Genes: BPR_RS09170

2. N-acetyl-g-glutamyl-phosphate reductase, EC 1.2.1.38
   2-acetamido-5-oxopentanoate + NADP+ + phosphate ⇌ N-acetyl-L-gamma-glutamyl phosphate(3-) + H+ + NADPH  (cytosol)
   Genes: BPR_RS09180

3. Arginase, EC 3.5.3.1
   L-arginine + H2O → Ornithine + Urea  (cytosol)
   Genes: BPR_RS04615

4. ornithine carbamoyltransferase, EC 2.1.3.3
   Carbamoyl phosphate + Ornithine ⇌ L-citrulline + H+ + phosphate  (cytosol)
   Genes: BPR_RS14020

5. Ornithine Decarboxylase, EC 4.1.1.17
   H+ + Ornithine → CO2 + Putrescine  (cytosol)
   Genes: BPR_RS00465

6. Spermidine Synthase, EC 2.5.1.16
   S-Adenosylmethioninamine + Putrescine → 5-Methylthioadenosine + H+ + Spermidine  (cytosol)
   Genes: BPR_RS06090

7. L-Glutamate 5-Semialdehyde Dehydratase (Spontaneous)
   L-Glutamate 5-semialdehyde → 1-Pyrroline-5-carboxylate + H2O + H+  (cytosol)